A KEGG organism pathway
Organism: Terriglobus albidus (Prokaryotes > Bacteria > Acidobacteriota > Terriglobus)
Derived from the reference map by orthology, which does not show that the pathway is active here.

Genes:
* rpoB (FTW19_04490): DNA-directed RNA polymerase subunit beta [K03043; EC 2.7.7.6]
* rpoC (FTW19_04495): DNA-directed RNA polymerase subunit beta' [K03046; EC 2.7.7.6]
* FTW19_16035: DNA-directed RNA polymerase subunit alpha [K03040; EC 2.7.7.6]
* rpoZ (FTW19_19810): DNA-directed RNA polymerase subunit omega [K03060; EC 2.7.7.6]

The pathway described above: RNA polymerase - Terriglobus albidus
KEGG pathway talb03020
Class: Genetic Information Processing > Transcription
